Biosynthesis of ansamycins in Leishmania major strain Friedlin
Subsystem of Path2Models BMID000000141763, a genome-scale metabolic model of Leishmania major strain Friedlin. It holds 1 reaction and 1 gene.
The model assigns no subsystems; reactions are grouped by the KEGG pathway of their KEGG reaction, so a group may be only a fragment of its pathway. Arrows are two-way because the pipeline did not curate directions.

reaction | equation | compartment | EC | gene rule | PMID
sedoheptulose-7-phosphate:D-glyceraldehyde-3-phosphate glycolaldehydetransferase | sedoheptulose 7-phosphate(2-) + 1-deoxy-1-imino-D-erythrose 4-phosphate <=> 3-amino-3-deoxy-D-fructose 6-phosphate + D-ribose 5-phosphate | intracellular | 2.2.1.-, 2.2.1.1 | LMJF_24_2060 | -